A KEGG organism pathway
Organism: Mannheimia granulomatis (Prokaryotes > Bacteria > other Gammaproteobacteria > Mannheimia)
The steps and any description are KEGG's general ones. This genome's genes are matched to them by orthology.
Only part of this genome's gene assignments is listed here.

Reaction sequence 1 (genes listed for only part of it)
1. Oxaloacetate => Phosphoenolpyruvate. ATP + Oxaloacetate <=> ADP + Phosphoenolpyruvate + CO2 (R00341, EC 4.1.1.49). Catalysed by phosphoenolpyruvate carboxykinase (ATP): A4G16_04955.
2. Phosphoenolpyruvate <=> 2-Phospho-D-glycerate. Reaction R00658.
3. 2-Phospho-D-glycerate <=> 3-Phospho-D-glycerate (R01518, EC 5.4.2.11). Catalysed by 2,3-bisphosphoglycerate-dependent phosphoglycerate mutase: gpmA (A4G16_03340).
4. 3-Phospho-D-glycerate <=> 3-Phospho-D-glyceroyl phosphate. Reaction R01512.
5. 3-Phospho-D-glyceroyl phosphate <=> D-Glyceraldehyde 3-phosphate. Reaction R01061 or R01063.
6. D-Glyceraldehyde 3-phosphate <=> Glycerone phosphate (R01015, EC 5.3.1.1). Catalysed by triosephosphate isomerase (TIM): A4G16_07560.
7. Glycerone phosphate + D-Glyceraldehyde 3-phosphate <=> D-Fructose 1,6-bisphosphate. D-Fructose 1,6-bisphosphate <=> Glycerone phosphate + D-Glyceraldehyde 3-phosphate (R01068, EC 4.1.2.13). Catalysed by fructose-bisphosphate aldolase, class II: A4G16_06515.
8. D-Fructose 1,6-bisphosphate => D-Fructose 6-phosphate. D-Fructose 1,6-bisphosphate + H2O <=> D-Fructose 6-phosphate + Orthophosphate (R00762, EC 3.1.3.11). Catalysed by fructose-1,6-bisphosphatase II: A4G16_04310; fructose-1,6-bisphosphatase I: A4G16_07650.

Reaction sequence 2
1. Pyruvate + Thiamin diphosphate => 2-(alpha-Hydroxyethyl)thiamine diphosphate. Pyruvate + Thiamin diphosphate <=> 2-(alpha-Hydroxyethyl)thiamine diphosphate + CO2 (R00014, EC 1.2.4.1). Catalysed by pyruvate dehydrogenase E1 component: A4G16_03900.
2. 2-(alpha-Hydroxyethyl)thiamine diphosphate + Enzyme N6-(lipoyl)lysine <=> [Dihydrolipoyllysine-residue acetyltransferase] S-acetyldihydrolipoyllysine + Thiamin diphosphate (R03270, EC 1.2.4.1). Catalysed by pyruvate dehydrogenase E1 component: A4G16_03900.
3. [Dihydrolipoyllysine-residue acetyltransferase] S-acetyldihydrolipoyllysine <=> Acetyl-CoA + Enzyme N6-(dihydrolipoyl)lysine. Acetyl-CoA + Enzyme N6-(dihydrolipoyl)lysine <=> CoA + [Dihydrolipoyllysine-residue acetyltransferase] S-acetyldihydrolipoyllysine (R02569, EC 2.3.1.12). Catalysed by pyruvate dehydrogenase E2 component (dihydrolipoyllysine-residue acetyltransferase): aceF (A4G16_03905).
  Alternative to steps 1-3: Pyruvate => Acetyl-CoA. Pyruvate + CoA + NAD+ <=> Acetyl-CoA + CO2 + NADH + H+ (R00209, EC 1.2.1.104). Catalysed by pyruvate dehydrogenase E1 component: A4G16_03900; dihydrolipoyl dehydrogenase: A4G16_03910; pyruvate dehydrogenase E2 component (dihydrolipoyllysine-residue acetyltransferase): aceF.
4. Enzyme N6-(dihydrolipoyl)lysine <=> Enzyme N6-(lipoyl)lysine. Enzyme N6-(dihydrolipoyl)lysine + NAD+ <=> Enzyme N6-(lipoyl)lysine + NADH + H+ (R07618, EC 1.8.1.4). Catalysed by dihydrolipoyl dehydrogenase: A4G16_03910.

Further reactions
  alpha-D-Glucose 6-phosphate <=> D-Fructose 6-phosphate (R13199, EC 5.3.1.9). Catalysed by glucose-6-phosphate isomerase: A4G16_06485.
  D-Fructose 6-phosphate => D-Fructose 1,6-bisphosphate. ATP + D-Fructose 6-phosphate <=> ADP + D-Fructose 1,6-bisphosphate (R00756, EC 2.7.1.11). Catalysed by 6-phosphofructokinase 1: A4G16_05975.
  alpha-D-Glucose <=> beta-D-Glucose (R01602, EC 5.1.3.3). Catalysed by aldose 1-epimerase: A4G16_01890.
  alpha-D-Glucose 6-phosphate <=> beta-D-Glucose 6-phosphate (R02739, EC 5.3.1.9). Catalysed by glucose-6-phosphate isomerase: A4G16_06485.
  alpha-D-Glucose 6-phosphate <=> beta-D-Fructose 6-phosphate (R02740, EC 5.3.1.9). Catalysed by glucose-6-phosphate isomerase: A4G16_06485.
  D-Glucose => alpha-D-Glucose 6-phosphate. Protein N(pi)-phospho-L-histidine + D-Glucose <=> Protein histidine + alpha-D-Glucose 6-phosphate (R02738, EC 2.7.1.199). Catalysed by sugar PTS system EIIA component: A4G16_08390; glucose PTS system EIICB or EIICBA component: A4G16_02020.
  Salicin => Salicin 6-phosphate. Protein N(pi)-phospho-L-histidine + Salicin <=> Protein histidine + Salicin 6-phosphate (R04394, EC 2.7.1.-). Catalysed by sugar PTS system EIIA component: A4G16_08390.
  Arbutin => Arbutin 6-phosphate. Protein N(pi)-phospho-L-histidine + Arbutin <=> Protein histidine + Arbutin 6-phosphate (R05132, EC 2.7.1.-). Catalysed by sugar PTS system EIIA component: A4G16_08390.

This pathway is Glycolysis / Gluconeogenesis - Mannheimia granulomatis.
KEGG pathway mgra00010
Class: Metabolism > Carbohydrate metabolism

Modules complete in this genome
  Glycolysis, core module involving three-carbon compounds (M00002)
  Gluconeogenesis, oxaloacetate => fructose-6P (M00003)
  Pyruvate oxidation, pyruvate => acetyl-CoA (M00307)
